Pathway: Pyrimidine metabolism - Thermus thermophilus HB27
KEGG pathway tth00240
Organism: Thermus thermophilus HB27 (Prokaryotes > Bacteria > Deinococcota > Thermus)
Genes are placed on KEGG's reference pathway by orthology. The organism may not use every step.
Class: Metabolism > Nucleotide metabolism

[Pyrimidine ribonucleotide biosynthesis, UMP => UDP/UTP,CDP/CTP (module M00052, complete in this genome)]
1) UMP <=> UDP. ATP + UMP <=> ADP + UDP (R00158, EC 2.7.4.22). Catalysed by uridylate kinase: TT_C0507.
2) UDP <=> UTP. ATP + UDP <=> ADP + UTP (R00156, EC 2.7.4.6). Catalysed by nucleoside-diphosphate kinase: TT_C1798.
3) UTP => CTP. ATP + UTP + Ammonia <=> ADP + Orthophosphate + CTP (R00571, EC 6.3.4.2). Catalysed by CTP synthase: TT_C1102. Alternatively: ATP + UTP + L-Glutamine + H2O <=> ADP + Orthophosphate + CTP + L-Glutamate (R00573, EC 6.3.4.2). Catalysed by CTP synthase: TT_C1102.
4) CTP <=> CDP. ATP + CDP <=> ADP + CTP (R00570, EC 2.7.4.6). Catalysed by nucleoside-diphosphate kinase: TT_C1798.

[Deoxyribonucleotide biosynthesis, ADP/GDP/CDP/UDP => dATP/dGTP/dCTP/dUTP (module M00053, complete in this genome)]
1) ADP => dADP. dADP + Thioredoxin disulfide + H2O <=> Thioredoxin + ADP (R02017, EC 1.17.4.1). Catalysed by ribonucleoside-diphosphate reductase alpha chain: TT_C1930, TT_P0162; ribonucleoside-diphosphate reductase beta chain: TT_P0161.
2) dADP => dATP. ATP + dADP <=> ADP + dATP (R01137, EC 2.7.4.6). Catalysed by nucleoside-diphosphate kinase: TT_C1798.
3) New starting compound: GDP => dGDP. dGDP + Thioredoxin disulfide + H2O <=> GDP + Thioredoxin (R02019, EC 1.17.4.1). Catalysed by ribonucleoside-diphosphate reductase alpha chain: TT_C1930, TT_P0162; ribonucleoside-diphosphate reductase beta chain: TT_P0161.
4) dGDP => dGTP. ATP + dGDP <=> ADP + dGTP (R01857, EC 2.7.4.6). Catalysed by nucleoside-diphosphate kinase: TT_C1798.
5) New starting compound: CDP => dCDP. dCDP + Thioredoxin disulfide + H2O <=> Thioredoxin + CDP (R02024, EC 1.17.4.1). Catalysed by ribonucleoside-diphosphate reductase alpha chain: TT_C1930, TT_P0162; ribonucleoside-diphosphate reductase beta chain: TT_P0161.
6) dCDP <=> dCTP. ATP + dCDP <=> ADP + dCTP (R02326, EC 2.7.4.6). Catalysed by nucleoside-diphosphate kinase: TT_C1798.
7) New starting compound: UDP => dUDP. dUDP + Thioredoxin disulfide + H2O <=> Thioredoxin + UDP (R02018, EC 1.17.4.1). Catalysed by ribonucleoside-diphosphate reductase alpha chain: TT_C1930, TT_P0162; ribonucleoside-diphosphate reductase beta chain: TT_P0161.
8) dUDP <=> dUTP. ATP + dUDP <=> ADP + dUTP (R02331, EC 2.7.4.6). Catalysed by nucleoside-diphosphate kinase: TT_C1798.

[De novo pyrimidine biosynthesis, glutamine (+ PRPP) => UMP (module M00051, partly present)]
1) L-Glutamine => Carbamoyl phosphate. 2 ATP + L-Glutamine + HCO3- + H2O <=> 2 ADP + Orthophosphate + L-Glutamate + Carbamoyl phosphate (R00575, EC 6.3.5.5). Catalysed by carbamoyl-phosphate synthase large subunit: TT_C0247; carbamoyl-phosphate synthase small subunit: TT_C1706.
2) Carbamoyl phosphate => N-Carbamoyl-L-aspartate. Carbamoyl phosphate + L-Aspartate <=> Orthophosphate + N-Carbamoyl-L-aspartate (R01397, EC 2.1.3.2). Catalysed by aspartate carbamoyltransferase catalytic subunit: TT_C0427.
3) N-Carbamoyl-L-aspartate <=> (S)-Dihydroorotate. (S)-Dihydroorotate + H2O <=> N-Carbamoyl-L-aspartate (R01993, EC 3.5.2.3). Catalysed by dihydroorotase: TT_C0426.
4) (S)-Dihydroorotate <=> Orotate. (S)-Dihydroorotate + Quinone <=> Orotate + Hydroquinone (R01868, EC 1.3.5.2). Catalysed by dihydroorotate dehydrogenase: TT_C0424.
5) Orotate + 5-Phospho-alpha-D-ribose 1-diphosphate <=> Orotidine 5'-phosphate. Orotidine 5'-phosphate + Diphosphate <=> Orotate + 5-Phospho-alpha-D-ribose 1-diphosphate (R01870, EC 2.4.2.10). Catalysed by orotate phosphoribosyltransferase: TT_C1380.
6) Orotidine 5'-phosphate => UMP. Orotidine 5'-phosphate <=> UMP + CO2 (R00965, EC 4.1.1.23). Catalysed by orotidine-5'-phosphate decarboxylase: TT_C1381.

[Pyrimidine deoxyribonucleotide biosynthesis, UDP => dTTP (module M00938, partly present)]
1) UDP => dUDP. Reaction R02018 (TT_C1930, TT_P0162, TT_P0161), as in step 7 of module M00053.
2) dUDP <=> dUTP. Reaction R02331 (TT_C1798), as in step 8 of module M00053.
3) dUTP => dUMP. Reaction R02100. No gene is listed for this step.
4) dUMP => dTMP. 5,10-Methylenetetrahydrofolate + dUMP + NADPH + H+ <=> Tetrahydrofolate + dTMP + NADP+ (R06613, EC 2.1.1.148). Catalysed by thymidylate synthase (FAD): TT_C0731.
5) dTMP => dTDP. ATP + dTMP <=> ADP + dTDP (R02094, EC 2.7.4.9). Catalysed by dTMP kinase: TT_C1243.
6) dTDP <=> dTTP. ATP + dTDP <=> ADP + dTTP (R02093, EC 2.7.4.6). Catalysed by nucleoside-diphosphate kinase: TT_C1798.

[Further reactions]
Uracil => UMP. UMP + Diphosphate <=> Uracil + 5-Phospho-alpha-D-ribose 1-diphosphate (R00966, EC 2.4.2.9). Catalysed by uracil phosphoribosyltransferase: TT_C0946; pyrimidine operon attenuation protein / uracil phosphoribosyltransferase: pyrR (TT_C0428).
UMP => Uridine. UMP + H2O <=> Uridine + Orthophosphate (R00963, EC 3.1.3.5). Catalysed by 5'/3'-nucleotidase: surE (TT_C1625), surE (TT_P0028); 5'-nucleotidase / UDP-sugar diphosphatase: TT_C0964.
Uridine => UMP. ATP + Uridine <=> ADP + UMP (R00964, EC 2.7.1.48). Catalysed by uridine kinase: TT_C0210.
Uracil <=> Pseudouridine 5'-phosphate. Uracil + D-Ribose 5-phosphate <=> Pseudouridine 5'-phosphate + H2O (R01055, EC 4.2.1.70). Catalysed by pseudouridylate synthase: TT_C0813.
Uridine => UMP. UTP + Uridine <=> UDP + UMP (R00967). Catalysed by uridine kinase: TT_C0210.
Uridine => UMP. GTP + Uridine <=> GDP + UMP (R00968, EC 2.7.1.48). Catalysed by uridine kinase: TT_C0210.
Uridine => UMP. ITP + Uridine <=> IDP + UMP (R00970). Catalysed by uridine kinase: TT_C0210.
Uridine => UMP. dGTP + Uridine <=> dGDP + UMP (R01880). Catalysed by uridine kinase: TT_C0210.
Uridine => UMP. dTTP + Uridine <=> dTDP + UMP (R02097). Catalysed by uridine kinase: TT_C0210.
Uridine => UMP. dCTP + Uridine <=> dCDP + UMP (R02327). Catalysed by uridine kinase: TT_C0210.
Uridine => UMP. dUTP + Uridine <=> dUDP + UMP (R02332). Catalysed by uridine kinase: TT_C0210.
dUMP => dUDP. ATP + dUMP <=> ADP + dUDP (R02098, EC 2.7.4.9). Catalysed by dTMP kinase: TT_C1243.
dUMP => Deoxyuridine. dUMP + H2O <=> Deoxyuridine + Orthophosphate (R02102, EC 3.1.3.5). Catalysed by 5'/3'-nucleotidase: surE; 5'-nucleotidase / UDP-sugar diphosphatase: TT_C0964.
Deoxyuridine <=> Uracil. Deoxyuridine + Orthophosphate <=> Uracil + 2-Deoxy-D-ribose 1-phosphate (R02484, EC 2.4.2.4). Catalysed by thymidine phosphorylase: TT_C1412.
dTMP => Thymidine. dTMP + H2O <=> Thymidine + Orthophosphate (R01569, EC 3.1.3.5). Catalysed by 5'/3'-nucleotidase: surE; 5'-nucleotidase / UDP-sugar diphosphatase: TT_C0964.
Thymidine <=> Thymine + 2-Deoxy-D-ribose 1-phosphate. Thymidine + Orthophosphate <=> Thymine + 2-Deoxy-D-ribose 1-phosphate (R01570, EC 2.4.2.4). Catalysed by thymidine phosphorylase: TT_C1412.
dTTP => dTMP. dTTP + H2O <=> dTMP + Diphosphate (R11323, EC 3.6.1.-). Catalysed by nucleoside triphosphate pyrophosphatase: TT_C0825.
UTP => UMP. UTP + H2O <=> UMP + Diphosphate (R00662, EC 3.6.1.-). Catalysed by nucleoside triphosphate pyrophosphatase: TT_C0825.
CTP => CMP. CTP + H2O <=> CMP + Diphosphate (R00515, EC 3.6.1.-). Catalysed by nucleoside triphosphate pyrophosphatase: TT_C0825.
Cytidine => CMP. ATP + Cytidine <=> ADP + CMP (R00513, EC 2.7.1.48). Catalysed by uridine kinase: TT_C0210.
CMP => Cytidine. CMP + H2O <=> Cytidine + Orthophosphate (R00511, EC 3.1.3.5). Catalysed by 5'/3'-nucleotidase: surE; 5'-nucleotidase / UDP-sugar diphosphatase: TT_C0964.
Cytidine => CMP. UTP + Cytidine <=> UDP + CMP (R00516). Catalysed by uridine kinase: TT_C0210.
CMP <=> CDP. ATP + CMP <=> ADP + CDP (R00512, EC 2.7.4.25). Catalysed by CMP/dCMP kinase: TT_C0089.
dCMP => Deoxycytidine. dCMP + H2O <=> Deoxycytidine + Orthophosphate (R01664, EC 3.1.3.5). Catalysed by 5'/3'-nucleotidase: surE; 5'-nucleotidase / UDP-sugar diphosphatase: TT_C0964.
dCMP <=> dCDP. ATP + dCMP <=> ADP + dCDP (R01665, EC 2.7.4.25). Catalysed by CMP/dCMP kinase: TT_C0089.
2'-Deoxy-5-hydroxymethylcytidine-5'-diphosphate => 2'-Deoxy-5-hydroxymethylcytidine-5'-triphosphate. 2'-Deoxy-5-hydroxymethylcytidine-5'-diphosphate + ATP <=> 2'-Deoxy-5-hydroxymethylcytidine-5'-triphosphate + ADP (R00139, EC 2.7.4.6). Catalysed by nucleoside-diphosphate kinase: TT_C1798.
Deoxycytidine => Deoxyuridine. Deoxycytidine + H2O <=> Deoxyuridine + Ammonia (R02485, EC 3.5.4.5). Catalysed by cytidine deaminase: TT_C0383.
dCTP => dUTP. dCTP + H2O <=> dUTP + Ammonia (R02325, EC 3.5.4.13). Catalysed by dCTP deaminase: TT_C1864.
Cytidine => CMP. GTP + Cytidine <=> GDP + CMP (R00517, EC 2.7.1.48). Catalysed by uridine kinase: TT_C0210.
Cytidine => CMP. dATP + Cytidine <=> dADP + CMP (R01548). Catalysed by uridine kinase: TT_C0210.
Cytidine => Uridine. Cytidine + H2O <=> Uridine + Ammonia (R01878, EC 3.5.4.5). Catalysed by cytidine deaminase: TT_C0383.
Cytidine => CMP. dGTP + Cytidine <=> dGDP + CMP (R02091). Catalysed by uridine kinase: TT_C0210.
Cytidine => CMP. dCTP + Cytidine <=> dCDP + CMP (R02371). Catalysed by uridine kinase: TT_C0210.
Cytidine => CMP. dUTP + Cytidine <=> dUDP + CMP (R02372). Catalysed by uridine kinase: TT_C0210.
P1,P4-Bis(5'-uridyl) tetraphosphate => UTP. P1,P4-Bis(5'-uridyl) tetraphosphate + H2O <=> UTP + UMP (R00969, EC 3.6.1.17). Catalysed by bis(5'-nucleosidyl)-tetraphosphatase: TT_C1859.
2',3'-Cyclic UMP => 3'-UMP. 2',3'-Cyclic UMP + H2O <=> 3'-UMP (R03538, EC 3.1.4.16). Catalysed by 2',3'-cyclic-nucleotide 2'-phosphodiesterase / phosphoenolpyruvate phosphatase: TT_C0259.
3'-UMP => Uridine. 3'-UMP + H2O <=> Uridine + Orthophosphate (R01877, EC 3.1.3.6). Catalysed by 5'/3'-nucleotidase: surE.
2',3'-Cyclic CMP => 3'-CMP. 2',3'-Cyclic CMP + H2O <=> 3'-CMP (R03929, EC 3.1.4.16). Catalysed by 2',3'-cyclic-nucleotide 2'-phosphodiesterase / phosphoenolpyruvate phosphatase: TT_C0259.
3'-CMP => Cytidine. 3'-CMP + H2O <=> Cytidine + Orthophosphate (R02370, EC 3.1.3.6). Catalysed by 5'/3'-nucleotidase: surE.

[Compounds on the reference map, across all species]
UDP; DNA; RNA; CMP; CTP; L-Glutamine; UTP; Urea; beta-Alanine; UMP; Uracil; CDP; 5-Phospho-alpha-D-ribose 1-diphosphate; Carbamoyl phosphate; Thymine; Thymidine; 3-Oxopropanoate; dCMP; Orotate; Uridine; (S)-Dihydroorotate; dTDP; dTMP; dUMP; Cytosine; Malonate; 5,6-Dihydrouracil; N-Carbamoyl-L-aspartate; dCTP; dTTP; dUTP; Cytidine; Deoxyuridine; 2-Deoxy-D-ribose 1-phosphate; dCDP; Barbiturate; Deoxycytidine; 3',5'-Cyclic CMP; 3-Hydroxypropanoate; Orotidine 5'-phosphate; Pseudouridine 5'-phosphate; (R)-3-Amino-2-methylpropanoate; dUDP; 3'-UMP; Carbamate; Pseudouridine; Methylmalonate; 2',3'-Cyclic CMP; 2',3'-Cyclic UMP; 5-Methylcytosine; 3-Ureidopropionate; 5-Hydroxymethyldeoxycytidylate; 5-Methylbarbiturate; 3'-CMP; P1,P4-Bis(5'-uridyl) tetraphosphate; 2'-Deoxy-5-hydroxymethylcytidine-5'-diphosphate; 2'-Deoxy-5-hydroxymethylcytidine-5'-triphosphate; 3-Oxo-3-ureidopropanoate; (Z)-3-Ureidoacrylate peracid; (Z)-3-Peroxyaminoacrylate; Aminoacrylate; Ureidoacrylate; 3-Oxo-3-ureidoisobutyrate; (R)-5,6-Dihydrothymine; (R)-3-Ureidoisobutyrate; 3',5'-Cyclic UMP

[Modules complete in this genome]
Pyrimidine ribonucleotide biosynthesis, UMP => UDP/UTP,CDP/CTP (M00052)
Deoxyribonucleotide biosynthesis, ADP/GDP/CDP/UDP => dATP/dGTP/dCTP/dUTP (M00053)

[Related pathways]
Pentose phosphate pathway; Arginine biosynthesis; Alanine, aspartate and glutamate metabolism; Valine, leucine and isoleucine degradation; beta-Alanine metabolism
